A KEGG organism pathway
Organism: Massilia endophytica (Prokaryotes > Bacteria > Betaproteobacteria > Massilia)
Genes are placed on KEGG's reference pathway by orthology. The organism may not use every step.

Reactions:
* O-1-Alk-1-enyl-2-acyl-sn-glycero-3-phosphoethanolamine => 1-(1-Alkenyl)-sn-glycero-3-phosphoethanolamine. O-1-Alk-1-enyl-2-acyl-sn-glycero-3-phosphoethanolamine + H2O <=> 1-(1-Alkenyl)-sn-glycero-3-phosphoethanolamine + Carboxylate (R07379, EC 3.1.1.4). Catalysed by phospholipase A1/A2: LSQ66_09160.
* 1-Radyl-2-acyl-sn-glycero-3-phosphocholine => 1-Organyl-2-lyso-sn-glycero-3-phosphocholine. 1-Radyl-2-acyl-sn-glycero-3-phosphocholine + H2O <=> 1-Organyl-2-lyso-sn-glycero-3-phosphocholine + Carboxylate (R07387, EC 3.1.1.4). Catalysed by phospholipase A1/A2: LSQ66_09160.
* Acylglycerone phosphate => O-Alkylglycerone phosphate. Acylglycerone phosphate + Long-chain alcohol <=> O-Alkylglycerone phosphate + Long-chain acid anion (R04311, EC 2.5.1.26). Catalysed by alkyldihydroxyacetonephosphate synthase: LSQ66_12815.

The pathway described above: Ether lipid metabolism - Massilia endophytica
KEGG pathway meny00565
Class: Metabolism > Lipid metabolism
